A KEGG organism pathway
Organism: Mugil cephalus (flathead mullet) (Eukaryotes > Animals > Fishes > other Teleostei)
Genes are placed on KEGG's reference pathway by orthology. The organism may not use every step.

## Interactions and regulation (reference wiring, genes placed by orthology)
  rspo1 group (rspo1, rspo4, rspo2, rspo3, 124998645 [RSPO3]) is linked to lgr4/lgr6/125000442 [LGR5] (relation type not given).
  rspo1 group inhibits 125020906 [RNF43] and znrf3.
  znrf3 inhibits fzd2 group (fzd2, fzd3a, fzd4, fzd8a, fzd5, fzd1, fzd10, fzd9b, 125005737 [FZD3], 125011444 [FZD5_8], 125016263 [FZD6], 125001119 [FZD1_7], 125017682 [FZD1_7]).
  fzd2 group acts indirectly on dvl2 group (dvl2, dvl1a, 125010528 [DVL], 125013756 [DVL]).
  dvl2 group inhibits gsk3ba.
  dvl2 group binds csnk2a2b group (csnk2a2b, csnk2b, 125005927 [CSNK2A], 125006279 [CSNK2A], 125015914 [CSNK2A], 125015918 [CSNK2B]).
  gsk3ba binds 125016900 [FRAT2].
  gsk3ba inhibits ctnnb1/125019954 [CTNNB1] by phosphorylation.
  125016900 [FRAT2] binds dvl2 group.
  ctnnb1/125019954 [CTNNB1] activates tcf7 group (tcf7, tcf7l1b, tcf7l2, lef1, 124996986 [TCF7L1]).
  tcf7 group induces expression of myca/mych/125011002 [MYC], june/jun/125010340 [JUN], ccnd1 group (ccnd1, ccndx, ccnd2a, ccnd3, 125014367 [CCND1], 125000184 [CCND2]) and ppardb.
  125020906 [RNF43] inhibits fzd2 group.
  125015774 [PORCN] activates wnt2 group (wnt2, wnt3a, wnt3, wnt4, wnt4b, wnt5b, wnt6b, wnt7ab, wnt7ba, wnt7aa, wnt7bb, wnt8b, wnt9b, wnt9a, wnt10b, wnt10a, wnt11, wnt16, wnt1, 125006357 [WNT2], 125011811 [WNT2], 125024110 [WNT5], 125008288 [WNT8], 125008585 [WNT8]).
  wnt2 group activates fzd2 group and lrp6/lrp5.
  lrp6/lrp5 binds fzd2 group.
  dand5 inhibits wnt2 group.
  notum1b/notum2 inhibits wnt2 group.
  serpinf1 inhibits lrp6/lrp5.
  sfrp1a group (sfrp1a, sfrp2, sfrp2l, frzb, sfrp5) inhibits wnt2 group and fzd2 group.
  cxxc4/125009395 [IDAX] inhibits dvl2 group.
  prkacaa group (prkacaa, prkacab, prkacba, prkacbb) binds psen1.
  prkacaa group inhibits gsk3ba.
  prkacaa group phosphorylates ctnnb1/125019954 [CTNNB1].
  psen1 activates ctnnb1/125019954 [CTNNB1].
  csnk1a1 binds axin1/125004408 [AXIN1]/125004000 [AXIN2] and ctnnb1/125019954 [CTNNB1].
  axin1/125004408 [AXIN1]/125004000 [AXIN2] binds csnk1e/124998461 [CSNK1E], dvl2 group, gsk3ba, apc/apc2 and ctnnb1/125019954 [CTNNB1].
  apc/apc2 binds ctnnb1/125019954 [CTNNB1] and dvl2 group.
  lzts2a/125022598 [LZTS2] inhibits ctnnb1/125019954 [CTNNB1].
  map3k7 phosphorylates nlk1/nlk2.
  nlk1/nlk2 inhibits tcf7 group by phosphorylation.
  sirt1 inhibits ctnnb1/125019954 [CTNNB1].
  chd8 inhibits ctnnb1/125019954 [CTNNB1].
  ruvbl1 binds tcf7 group and ctnnb1/125019954 [CTNNB1].
  smad4a/125012591 [SMAD4]/125015992 [SMAD4] activates tcf7 group.
  ep300b group (ep300b, crebbpb, crebbpa, ep300a) binds tcf7 group.
  dkk2 group (dkk2, 125009820 [DKK1_2_4], 125012825 [DKK1_2_4], 125018960 [DKK1_2_4]) inhibits lrp6/lrp5.
  sost inhibits lrp6/lrp5.
  bambia activates lrp6/lrp5 and fzd2 group by binding.
  bambia activates dvl2 group.
  apcdd1l/125011381 [APCDD1] inhibits wnt2 group and lrp6/lrp5.
  nkd1/nkd2b activates dvl2 group.
  nkd1/nkd2b inhibits dvl2 group.
  dvl2 group acts indirectly on rac2 group (rac2, rac3b, 124998073 [RAC1], 125023006 [RAC1]).
  dvl2 group binds 125000788 [VANGL] group (125000788 [VANGL], 125010768 [VANGL], 125013578 [VANGL], 125017153 [VANGL]) and prickle1b group (prickle1b, prickle3, prickle2b, prickle1a, 125024414 [PRICKLE]).
  prickle1b group binds 125000788 [VANGL] group.
  rac2 group activates mapk10 group (mapk10, mapk9, mapk8a, mapk8b).
  senp2 inhibits dvl2 group.
  125010254 [TP53] group (125010254 [TP53], 125019542 [TP53], 125019568 [TP53], 125019584 [TP53]) acts indirectly on siah1.
  siah1 binds cacybp and ctnnb1/125019954 [CTNNB1].
  cacybp binds skp1.
  skp1 binds tbl1xr1a/tbl1xr1b/tbl1x.
  tbl1xr1a/tbl1xr1b/tbl1x binds apc/apc2.
  tbl1xr1a/tbl1xr1b/tbl1x ubiquitinates ctnnb1/125019954 [CTNNB1].
  apc/apc2 binds skp1.
  fbxw11a ubiquitinates ctnnb1/125019954 [CTNNB1].
  fbxw11a binds skp1.
  skp1 binds 125024463 [CUL1].
  125024463 [CUL1] binds rbx1.
  ctnnbip1 inhibits ctnnb1/125019954 [CTNNB1].
  sox17 inhibits tcf7 group.
  ctbp1 group (ctbp1, ctbp2a, 125008047 [CTBP], 125022172 [CTBP]) inhibits tcf7 group.
  tle3b group (tle3b, tle2b, tle2a, tle3a, 125012327 [GRO], 125012751 [GRO]) inhibits tcf7 group.
  ctnnd2a/ctnnd2b inhibits tcf7 group.
  rhoab group (rhoab, rhoca, 125006645 [RHOA], 125011903 [RHOA], 125011912 [RHOA]) acts indirectly on mapk10 group.
  rhoab group dissociates from daam2/124998831 [DAAM].
  rhoab group activates rock2a/124999124 [ROCK2].
  daam2/124998831 [DAAM] binds dvl2 group.
  wnt11 activates fzd2 group.
  fzd2 group binds gpc4, ror1/ror2 and ryk.
  invs binds dvl2 group.
  wnt5b/125024110 [WNT5] activates fzd2 group.
  fzd2 group acts indirectly on plcb1l group (plcb1l, plcb3, plcb2, 124998714 [PLCB], 125018743 [PLCB]).
  plcb1l group is linked to camk2d1 group (camk2d1, camk2b2, camk2d2, camk2b1, camk2g2, camk2a, 125022605 [CAMK2]), ppp3ccb group (ppp3ccb, ppp3cb, ppp3cca, ppp3ca, ppp3r1b, 125020646 [PPP3C], 125018352 [PPP3R]) and prkcab group (prkcab, prkcaa, prkcbb, prkcg, 125003616 [PRKCB]) via Calcium cation.
  ppp3ccb group dephosphorylates nfatc1 group (nfatc1, nfatc2a, nfatc3a, nfatc4, 125016891 [NFATC1], 125006069 [NFATC2], 125014564 [NFATC3]).

## Genes
  camk2d1 (124995630): calcium/calmodulin-dependent protein kinase type II delta 1 chain isoform X1 [K04515; EC 2.7.11.17]
  fzd8a (124995767): frizzled-8a [K02375]
  myca (124995915): transcriptional regulator Myc-A isoform X1 [K04377]
  ctnnd2a (124995996): catenin delta-2 isoform X1 [K23491]
  bambia (124996021): BMP and activin membrane-bound inhibitor (Xenopus laevis) homolog A [K10162]
  ctnnbip1 (124996254): beta-catenin-interacting protein 1 (inhibitor of beta-catenin and Tcf-4) [K04493]
  smad4a (124996415): mothers against decapentaplegic homolog 4a isoform X1 [K04501]
  wnt7ab (124996456): wingless-type MMTV integration site family, member 7 [K00572]
  ppp3ccb (124996560): protein phosphatase 3, catalytic subunit, gamma isozyme, b isoform X1 [K04348; EC 3.1.3.16]
  camk2b2 (124996584): calcium/calmodulin-dependent protein kinase (CaM kinase) II [K04515; EC 2.7.11.17]
  june (124996826): JunE proto-oncogene, AP-1 transcription factor subunit [K04448]
  124996986: transcription factor 7-like 1-B [K04490]
  mapk10 (124997018): mitogen-activated protein kinase 10 isoform X1 [K04440; EC 2.7.11.24]
  ror2 (124997020): tyrosine-protein kinase transmembrane receptor ROR2 [K05123; EC 2.7.10.1]
  nfatc2a (124997056): nuclear factor of activated T-cells, cytoplasmic 2 isoform X1 [K17332]
  apc (124997153): adenomatous polyposis coli protein [K02085]
  wnt9b (124997260): protein Wnt-9b [K01064]
  ep300b (124997461): histone acetyltransferase p300 isoform X1 [K04498; EC 2.3.1.48]
  prkcbb (124997521): protein kinase C beta type isoform X1 [K19662; EC 2.7.11.13]
  prkacaa (124997569): protein kinase, cAMP-dependent, catalytic, alpha, genome duplicate a isoform X1 [K04345; EC 2.7.11.11]
  crebbpb (124997635): CREB binding protein b isoform X1 [K04498; EC 2.3.1.48]
  dvl2 (124997813): segment polarity protein dishevelled homolog DVL-2 isoform X1 [K02353]
  prkcab (124997961): protein kinase C alpha type isoform X1 [K02677; EC 2.7.11.13]
  124998073: ras-related C3 botulinum toxin substrate 1 [K04392]
  fzd2 (124998106): frizzled-2 [K02235]
  ccndx (124998171): cyclin Dx [K10151]
  nlk1 (124998283): nemo-like kinase, type 1 [K04468; EC 2.7.11.24]
  rbx1 (124998308): E3 ubiquitin-protein ligase RBX1 [K03868; EC 2.3.2.32]
  axin1 (124998384): axin-1 isoform X1 [K02157]
  124998461: casein kinase I [K08960; EC 2.7.11.1]
  124998645: R-spondin 3 [K23098]
  124998714: phosphatidylinositol phospholipase C, beta [K05858; EC 3.1.4.11]
  124998831: disheveled-associated activator of morphogenesis 1-like isoform X1 [K04512]
  map3k7 (124998932): mitogen-activated protein kinase kinase kinase 7 isoform X1 [K04427; EC 2.7.11.25]
  fzd3a (124999002): frizzled-3a [K02329]
  plcb1l (124999051): phosphatidylinositol phospholipase C, beta [K05858; EC 3.1.4.11]
  124999124: rho-associated protein kinase 1-like isoform X1 [K17388; EC 2.7.11.39]
  prickle1b (124999799): prickle [K04511]
  wnt5b (124999969): protein Wnt-5b isoform X1 [K00444]
  camk2d2 (124999990): calcium/calmodulin-dependent protein kinase type II delta 2 chain isoform X1 [K04515; EC 2.7.11.17]
  wnt16 (125000013): protein Wnt-16 [K01558]
  wnt7ba (125000121): protein Wnt-7b [K00572]
  125000184: G1/S-specific cyclin-D2 [K10151]
  dkk2 (125000292): dickkopf-related protein 2 isoform X1 [K02165]
  lrp6 (125000293): low-density lipoprotein receptor-related protein 6 isoform X1 [K03068]
  125000442: leucine-rich repeat-containing G protein-coupled receptor 5 [K04308]
  125000788: vang-like [K04510]
  125001119: frizzled 1/7 [K02432]
  prkacab (125003436): cAMP-dependent protein kinase catalytic subunit alpha [K04345; EC 2.7.11.11]
  125003616: classical protein kinase C beta type [K19662; EC 2.7.11.13]
  lef1 (125003806): lymphoid enhancer-binding factor 1 isoform X1 [K04492]
  notum1b (125003974): inactive palmitoleoyl-protein carboxylesterase notum1b [K19882; EC 3.1.1.98]
  125004000: axin-2-like isoform X1 [K04385]
  ppp3r1b (125004148): calcineurin subunit B type 1b [K06268]
  crebbpa (125004195): CREB-binding protein isoform X1 [K04498; EC 2.3.1.48]
  notum2 (125004217): carboxylesterase notum2 [K19882; EC 3.1.1.98]
  prkcaa (125004243): protein kinase C, alpha, a isoform X1 [K02677; EC 2.7.11.13]
  rac2 (125004257): ras-related C3 botulinum toxin substrate 2 [K07860]
  125004408: axin 1 [K02157]
  dand5 (125004511): DAN domain family member 5 [K01645]
  sfrp2 (125004756): secreted frizzled-related protein 2 [K02176]
  cxxc4 (125004790): CXXC-type zinc finger protein 4 [K03344]
  rhoab (125005026): rho-related GTP-binding protein RhoA-B [K04513]
  tle3b (125005176): transducin-like enhancer protein 3-B isoform X1 [K04497]
  smad3a (125005272): mothers against decapentaplegic homolog 3a [K23605]
  nkd1 (125005449): protein naked cuticle homolog 1 isoform X1 [K03213]
  prickle3 (125005453): prickle [K04511]
  lgr4 (125005611): leucine-rich repeat-containing G-protein coupled receptor 4 [K04309]
  125005737: frizzled 3 [K02329]
  ccnd1 (125005752): G1/S-specific cyclin-D1 [K04503]
  125005927: casein kinase II subunit alpha [K03097; EC 2.7.11.1]
  nfatc3a (125005964): nuclear factor of activated T-cells, cytoplasmic 3 [K17333]
  125006069: nuclear factor of activated T-cells, cytoplasmic 2 isoform X1 [K17332]
  125006279: casein kinase II subunit alpha [K03097; EC 2.7.11.1]
  ruvbl1 (125006283): RuvB-like 1 [K04499; EC 5.6.2.4]
  125006357: wingless-type MMTV integration site family, member 2 [K00182]
  125006645: transforming protein RhoA [K04513]
  mych (125006852): myelocytomatosis oncogene homolog [K04377]
  rspo4 (125006919): R-spondin-4 isoform X1 [K23097]
  prickle2b (125007084): prickle [K04511]
  ccnd3 (125007216): G1/S-specific cyclin-D3 [K10152]
  rhoca (125007385): ras homolog family member Ca isoform X1 [K04513]
  apcdd1l (125007406): protein APCDD1-like [K25812]
  wnt7aa (125007433): wingless-type MMTV integration site family, member 7Aa [K00572]
  wnt4 (125007451): protein Wnt-4a [K00408]
  csnk1a1 (125007768): casein kinase I isoform X1 [K08957; EC 2.7.11.1]
  ctbp1 (125007905): C-terminal-binding protein 1 isoform X1 [K04496; EC 1.1.1.428]
  gpc4 (125008025): glypican-4 isoform X1 [K08110]
  plcb3 (125008027): 1-phosphatidylinositol 4,5-bisphosphate phosphodiesterase beta-3 [K05858; EC 3.1.4.11]
  125008047: C-terminal binding protein [K04496; EC 1.1.1.428]
  ppp3cb (125008175): serine/threonine-protein phosphatase 2B catalytic subunit beta isoform isoform X1 [K04348; EC 3.1.3.16]
  125008288: wingless-type MMTV integration site family, member 8 [K00714]
  125008585: wingless-type MMTV integration site family, member 8 [K00714]
  fbxw11a (125008658): F-box and WD repeat domain-containing 11-A isoform X1 [K03362]
  mapk9 (125008712): mitogen-activated protein kinase 9 [K04440; EC 2.7.11.24]
  prkacba (125008931): protein kinase, cAMP-dependent, catalytic, beta a isoform X1 [K04345; EC 2.7.11.11]
  tle2b (125009023): transducin-like enhancer protein 4 isoform X1 [K04497]
  tbl1xr1a (125009048): F-box-like/WD repeat-containing protein TBL1XR1a [K04508]
  ryk (125009355): tyrosine-protein kinase RYK isoform X1 [K05128; EC 2.7.10.1]
  125009395: CXXC-type zinc finger protein 5-like [K03344]
  jun (125009453): transcription factor AP-1 [K04448]
  tle2a (125009573): transducin-like enhancer protein 2a isoform X1 [K04497]
  apc2 (125009782): adenomatous polyposis coli protein 2 isoform X1 [K02085]
  125009820: dickkopf 1/2/4 [K02165]
  ror1 (125009896): inactive tyrosine-protein kinase transmembrane receptor ROR1 isoform X1 [K05122; EC 2.7.10.1]
  chd8 (125010162): chromodomain-helicase-DNA-binding protein 8 isoform X1 [K04494; EC 5.6.2.-]
  wnt3a (125010183): protein Wnt-3a [K00312]
  125010254: cellular tumor antigen p53-like [K04451]
  125010340: transcription factor Jun-like [K04448]
  125010528: segment polarity protein dishevelled [K02353]
  prkacbb (125010535): protein kinase, cAMP-dependent, catalytic, beta b isoform X1 [K04345; EC 2.7.11.11]
  ctnnd2b (125010729): catenin delta-2b isoform X1 [K23491]
  tbl1xr1b (125010740): F-box-like/WD repeat-containing protein TBL1XR1b [K04508]
  125010768: vang-like [K04510]
  125011002: transcriptional regulator Myc-B-like [K04377]
  wnt10b (125011166): protein Wnt-10b isoform X1 [K01357]
  wnt1 (125011172): protein Wnt-1 [K03209]
  cacybp (125011233): calcyclin binding protein [K04507]
  125011381: protein APCDD1 [K25812]
  wnt9a (125011383): protein Wnt-9a [K01064]
  125011444: frizzled 5/8 [K02375]
  nfatc4 (125011484): nuclear factor of activated T-cells, cytoplasmic 4 [K17334]
  lgr6 (125011611): leucine-rich repeat-containing G protein-coupled receptor 6 [K08399]
  camk2b1 (125011758): calcium/calmodulin-dependent protein kinase (CaM kinase) II beta 1 isoform X1 [K04515; EC 2.7.11.17]
  125011811: wingless-type MMTV integration site family, member 2 [K00182]
  ppp3cca (125011822): protein phosphatase 3, catalytic subunit, gamma isozyme, a isoform X1 [K04348; EC 3.1.3.16]
  125011903: rho-related GTP-binding protein RhoA-D [K04513]
  125011912: rho-related GTP-binding protein RhoA-C-like [K04513]
  znrf3 (125012081): E3 ubiquitin-protein ligase znrf3 isoform X1 [K16273; EC 2.3.2.27]
  125012327: groucho [K04497]
  sfrp1a (125012342): secreted frizzled-related protein 1A [K02166]
  fzd10 (125012379): frizzled-10 [K02842]
  tcf7l1b (125012430): transcription factor 7-like 1-B isoform X1 [K04490]
  125012591: mothers against decapentaplegic homolog 4 [K04501]
  125012751: groucho [K04497]
  125012825: dickkopf 1/2/4 [K02165]
  ppardb (125013022): peroxisome proliferator-activated receptor delta B [K04504]
  sfrp2l (125013388): secreted frizzled-related protein 2-like [K02176]
  125013578: vang-like [K04510]
  fzd4 (125013655): frizzled-4 [K02354]
  nlk2 (125013703): serine/threonine-protein kinase NLK isoform X1 [K04468; EC 2.7.11.24]
  125013756: segment polarity protein dishevelled [K02353]
  fzd9b (125014012): frizzled-9b [K02842]
  125014367: G1/S-specific cyclin-D1 [K04503]
  ccnd2a (125014371): G1/S-specific cyclin-D2a [K10151]
  siah1 (125014514): E3 ubiquitin-protein ligase Siah1 isoform X1 [K04506; EC 2.3.2.27]
  125014564: nuclear factor of activated T-cells, cytoplasmic 3-like isoform X1 [K17333]
  lrp5 (125014677): low-density lipoprotein receptor-related protein 5 [K03068]
  prickle1a (125014780): prickle [K04511]
  smad3b (125014785): mothers against decapentaplegic homolog 3b [K23605]
  tle3a (125014910): transducin-like enhancer protein 3-A isoform X1 [K04497]
  wnt2 (125015422): protein Wnt-2 [K00182]
  wnt7bb (125015511): protein Wnt-7b isoform X1 [K00572]
  csnk2a2b (125015556): casein kinase II subunit alpha' [K03097; EC 2.7.11.1]
  rspo2 (125015717): R-spondin-2 [K23097]
  rspo3 (125015754): R-spondin-3 [K23098]
  125015774: O-palmitoleoyl transferase [K00181; EC 2.3.1.250]
  125015914: casein kinase II subunit alpha [K03097; EC 2.7.11.1]
  125015918: casein kinase II subunit beta [K03115]
  prkcg (125015974): protein kinase C alpha type [K19663; EC 2.7.11.13]
  125015992: mothers against decapentaplegic homolog 4 [K04501]
  ctnnb1 (125016070): catenin beta-1 isoform X1 [K02105]
  125016263: frizzled 6 [K02376]
  invs (125016315): inversin isoform X1 [K19626]
  wnt4b (125016425): wingless-type MMTV integration site family, member 4b [K00408]
  fzd1 (125016620): frizzled-1 [K02432]
  nkd2b (125016819): protein naked cuticle homolog 2-like isoform X1 [K03213]
  125016891: nuclear factor of activated T-cells, cytoplasmic 1-like isoform X1 [K04446]
  125016900: frequently rearranged in advanced T-cell lymphomas 2 [K03096]
  rspo1 (125017088): R-spondin-1 [K19471]
  125017153: vang-like [K04510]
  wnt10a (125017203): protein Wnt-10a [K01357]
  wnt6b (125017242): protein Wnt-6 [K00445]
  tbl1x (125017377): F-box-like/WD repeat-containing protein TBL1X [K04508]
  fzd5 (125017536): frizzled-5 [K02375]
  125017682: frizzled 1/7 [K02432]
  gsk3ba (125017729): glycogen synthase kinase-3 beta isoform X1 [K03083; EC 2.7.11.26]
  frzb (125017840): secreted frizzled-related protein 3 [K25481]
  sirt1 (125018345): NAD-dependent protein deacetylase sirtuin-1 [K11411; EC 2.3.1.286]
  125018352: serine/threonine-protein phosphatase 2B regulatory subunit [K06268]
  lzts2a (125018438): leucine zipper putative tumor suppressor 2a [K26471]
  ctbp2a (125018462): C-terminal-binding protein 2a isoform X1 [K04496; EC 1.1.1.428]
  wnt8b (125018681): protein Wnt-8b [K00714]
  camk2g2 (125018708): calcium/calmodulin-dependent protein kinase type II subunit gamma isoform X1 [K04515; EC 2.7.11.17]
  125018743: phosphatidylinositol phospholipase C, beta [K05858; EC 3.1.4.11]
  125018960: dickkopf 1/2/4 [K02165]
  sfrp5 (125019236): secreted frizzled-related protein 5 [K02222]
  mapk8a (125019343): mitogen-activated protein kinase 8 isoform X1 [K04440; EC 2.7.11.24]
  125019542: cellular tumor antigen p53-like isoform X1 [K04451]
  125019568: cellular tumor antigen p53-like isoform X1 [K04451]
  125019584: cellular tumor antigen p53-like [K04451]
  125019954: catenin beta 1 [K02105]
  csnk2b (125020246): casein kinase II subunit beta [K03115]
  nfatc1 (125020337): nuclear factor of activated T-cells, cytoplasmic 1 [K04446]
  ccn4a (125020438): cellular communication network factor 4a [K22471]
  125020646: serine/threonine-protein phosphatase 2B catalytic subunit [K04348; EC 3.1.3.16]
  wnt11 (125020689): protein Wnt-11 [K01384]
  125020906: E3 ubiquitin-protein ligase RNF43 [K15694; EC 2.3.2.27]
  tcf7 (125020943): transcription factor 7 isoform X1 [K02620]
  skp1 (125020944): S-phase kinase-associated protein 1 [K03094]
  ppp3ca (125021368): serine/threonine-protein phosphatase 2B catalytic subunit alpha isoform isoform X1 [K04348; EC 3.1.3.16]
  camk2a (125021484): calcium/calmodulin-dependent protein kinase type II subunit alpha [K04515; EC 2.7.11.17]
  serpinf1 (125021501): pigment epithelium-derived factor [K19614]
  wnt3 (125022051): proto-oncogene Wnt-3 [K00312]
  cby1 (125022065): protein chibby homolog 1 isoform X1 [K23402]
  mapk8b (125022122): mitogen-activated protein kinase 8 isoform X1 [K04440; EC 2.7.11.24]
  125022172: C-terminal binding protein [K04496; EC 1.1.1.428]
  ep300a (125022195): histone acetyltransferase p300 isoform X1 [K04498; EC 2.3.1.48]
  rac3b (125022308): ras-related C3 botulinum toxin substrate 3b [K07861]
  tcf7l2 (125022588): transcription factor 7-like 2 isoform X1 [K04491]
  125022598: leucine zipper putative tumor suppressor 2 [K26471]
  125022605: calcium/calmodulin-dependent protein kinase (CaM kinase) II [K04515; EC 2.7.11.17]
  csnk1e (125022869): casein kinase I isoform X1 [K08960; EC 2.7.11.1]
  125023006: ras-related C3 botulinum toxin substrate 1-like [K04392]
  sost (125023021): sclerostin [K16834]
  dvl1a (125023028): segment polarity protein dishevelled homolog DVL-1 isoform X1 [K02353]
  ccdc88c (125023123): protein Daple isoform X1 [K25811]
  daam2 (125023301): disheveled-associated activator of morphogenesis 2 isoform X1 [K04512]
  rock2a (125023444): rho-associated protein kinase 2 isoform X1 [K17388; EC 2.7.11.39]
  psen1 (125023599): presenilin-1 isoform X1 [K04505; EC 3.4.23.-]
  plcb2 (125023608): 1-phosphatidylinositol 4,5-bisphosphate phosphodiesterase beta-2 [K05858; EC 3.1.4.11]
  125024110: wingless-type MMTV integration site family, member 5 [K00444]
  senp2 (125024160): sentrin-specific protease 2 isoform X1 [K03345; EC 3.4.22.68]
  sox17 (125024385): transcription factor SOX-17 [K04495]
  125024414: prickle [K04511]
  125024463: cullin 1 [K03347]

## Compounds on the reference map, across all species
Calcium cation

This pathway is Wnt signaling pathway - Mugil cephalus (flathead mullet).
KEGG pathway mcep04310
Class: Environmental Information Processing > Signal transduction

Wnt proteins are secreted morphogens that are required for basic developmental processes, such as cell-fate specification, progenitor-cell proliferation and the control of asymmetric cell division, in many different species and organs. There are at least three different Wnt pathways: the canonical pathway, the planar cell polarity (PCP) pathway and the Wnt/Ca2+ pathway. In the canonical Wnt pathway, the major effect of Wnt ligand binding to its receptor is the stabilization of cytoplasmic beta-catenin through inhibition of the bea-catenin degradation complex. Beta-catenin is then free to enter the nucleus and activate Wnt-regulated genes through its interaction with TCF (T-cell factor) family transcription factors and concomitant recruitment of coactivators. Planar cell polarity (PCP) signaling leads to the activation of the small GTPases RHOA (RAS homologue gene-family member A) and RAC1, which activate the stress kinase JNK (Jun N-terminal kinase) and ROCK (RHO-associated coiled-coil-containing protein kinase 1) and leads to remodelling of the cytoskeleton and changes in cell adhesion and motility. WNT-Ca2+ signalling is mediated through G proteins and phospholipases and leads to transient increases in cytoplasmic free calcium that subsequently activate the kinase PKC (protein kinase C) and CAMKII (calcium calmodulin mediated kinase II) and the phosphatase calcineurin.

## Related pathways
  MAPK signaling pathway; Cell cycle; p53 signaling pathway; Ubiquitin mediated proteolysis; TGF-beta signaling pathway; Focal adhesion; Adherens junction
